MapMan bin: Protein homeostasis > ubiquitin-proteasome system > 26S proteasome > 20S core particle > alpha-type components
Species: Davidia involucrata
Database: MapMan bin assignment (PLAZA 5.0)
Identifier: 19.2.5.1.1
Parent bin: Protein homeostasis > ubiquitin-proteasome system > 26S proteasome > 20S core particle
Child terms with annotated genes: Protein homeostasis > ubiquitin-proteasome system > 26S proteasome > 20S core particle > alpha-type components > component alpha type-1 (3); Protein homeostasis > ubiquitin-proteasome system > 26S proteasome > 20S core particle > alpha-type components > component alpha type-2 (2); Protein homeostasis > ubiquitin-proteasome system > 26S proteasome > 20S core particle > alpha-type components > component alpha type-3 (3); Protein homeostasis > ubiquitin-proteasome system > 26S proteasome > 20S core particle > alpha-type components > component alpha type-4 (2); Protein homeostasis > ubiquitin-proteasome system > 26S proteasome > 20S core particle > alpha-type components > component alpha type-5 (2); Protein homeostasis > ubiquitin-proteasome system > 26S proteasome > 20S core particle > alpha-type components > component alpha type-6 (2); Protein homeostasis > ubiquitin-proteasome system > 26S proteasome > 20S core particle > alpha-type components > component alpha type-7 (1)

Protein homeostasis > ubiquitin-proteasome system > 26S proteasome > 20S core particle > alpha-type components > component alpha type-1 (3):
- Dinv20416
- Dinv37855
- Dinv42406

Protein homeostasis > ubiquitin-proteasome system > 26S proteasome > 20S core particle > alpha-type components > component alpha type-2 (2):
Dinv19593, Dinv42484

Protein homeostasis > ubiquitin-proteasome system > 26S proteasome > 20S core particle > alpha-type components > component alpha type-3 (3):
- Dinv31194
- Dinv15376
- Dinv15071

Protein homeostasis > ubiquitin-proteasome system > 26S proteasome > 20S core particle > alpha-type components > component alpha type-4 (2):
Dinv33649, Dinv40110

Protein homeostasis > ubiquitin-proteasome system > 26S proteasome > 20S core particle > alpha-type components > component alpha type-5 (2):
Dinv20385 Dinv37819

Protein homeostasis > ubiquitin-proteasome system > 26S proteasome > 20S core particle > alpha-type components > component alpha type-6 (2):
Dinv39439, Dinv36105

Protein homeostasis > ubiquitin-proteasome system > 26S proteasome > 20S core particle > alpha-type components > component alpha type-7 (1):
Dinv12304
